L-valine biosynthesis in Agromyces luteolus

Class: Amino-acid biosynthesis. Proteins placed by automatic annotation (unreviewed entries).

Sub-pathway: L-valine from pyruvate
Step 1 of 4: acetolactate synthase (EC 2.2.1.6). Genes: GLX25_16265 (A0A7C9HJM9), ilvN (GLX25_16260, A0A7C9HNQ1)
  2 pyruvate + H(+) = (2S)-2-acetolactate + CO2 [RHEA:25249]
Step 2 of 4: ketol-acid reductoisomerase (NADP(+)) (EC 1.1.1.86); ketol-acid reductoisomerase [NAD(P)(+)] (EC 1.1.1.383). Genes: ilvC (GLX25_16255, A0A7C9HJQ2)
  (2R)-2,3-dihydroxy-3-methylbutanoate + NADP(+) = (2S)-2-acetolactate + NADPH + H(+) [RHEA:22068]
  (2R,3R)-2,3-dihydroxy-3-methylpentanoate + NADP(+) = (S)-2-ethyl-2-hydroxy-3-oxobutanoate + NADPH + H(+) [RHEA:13493]
Step 3 of 4: dihydroxy-acid dehydratase (EC 4.2.1.9). Genes: ilvD (GLX25_16270, A0A7C9HN73)
  (2R)-2,3-dihydroxy-3-methylbutanoate = 3-methyl-2-oxobutanoate + H2O [RHEA:24809]
  (2R,3R)-2,3-dihydroxy-3-methylpentanoate = (S)-3-methyl-2-oxopentanoate + H2O [RHEA:27694]
Step 4 of 4: branched-chain-amino-acid transaminase (EC 2.6.1.42). Genes: GLX25_16205 (A0A7C9LF78)
  L-isoleucine + 2-oxoglutarate = (S)-3-methyl-2-oxopentanoate + L-glutamate [RHEA:24801]
  L-valine + 2-oxoglutarate = 3-methyl-2-oxobutanoate + L-glutamate [RHEA:24813]
  L-leucine + 2-oxoglutarate = 4-methyl-2-oxopentanoate + L-glutamate [RHEA:18321]
